Sulfur metabolism - Microbacterium aurum
KEGG pathway maur00920
Organism: Microbacterium aurum (Prokaryotes > Bacteria > Actinomycetota > Microbacterium)
The steps and any description are KEGG's general ones. This genome's genes are matched to them by orthology.
Class: Metabolism > Energy metabolism

## Cysteine biosynthesis, serine => cysteine (module M00021, complete in this genome)
Step 1: L-Serine => O-Acetyl-L-serine. L-Serine + Acetyl-CoA <=> O-Acetyl-L-serine + CoA (R00586, EC 2.3.1.30). Catalysed by serine O-acetyltransferase: BOH66_12330.
Step 2: O-Acetyl-L-serine + Hydrogen sulfide => L-Cysteine. O-Acetyl-L-serine + Hydrogen sulfide <=> L-Cysteine + Acetate (R00897, EC 2.5.1.47). Catalysed by cysteine synthase: BOH66_12320, BOH66_12325.

## Assimilatory sulfate reduction, sulfate => H2S (module M00176, partly present)
Step 1: Sulfate <=> Adenylyl sulfate. ATP + Sulfate <=> Diphosphate + Adenylyl sulfate (R00529, EC 2.7.7.4). Catalysed by sulfate adenylyltransferase subunit 1: BOH66_05390; sulfate adenylyltransferase subunit 2: BOH66_05395.
Step 2: Adenylyl sulfate => 3'-Phosphoadenylyl sulfate. Reaction R00509. No gene is listed for this step.
Step 3: 3'-Phosphoadenylyl sulfate => Sulfite. Thioredoxin + 3'-Phosphoadenylyl sulfate <=> Thioredoxin disulfide + Sulfite + Adenosine 3',5'-bisphosphate (R02021, EC 1.8.4.8). Catalysed by phosphoadenosine phosphosulfate reductase: BOH66_05400.
Step 4: Sulfite <=> Hydrogen sulfide. Hydrogen sulfide + 6 Oxidized ferredoxin + 3 H2O <=> Sulfite + 6 Reduced ferredoxin + 6 H+ (R00859, EC 1.8.7.1). Catalysed by sulfite reductase (ferredoxin): BOH66_05405.

## Further reactions
  3-(Methylthio)propanoyl-CoA => 3-(Methylthio)acryloyl-CoA. 3-(Methylthio)propanoyl-CoA + Acceptor <=> 3-(Methylthio)acryloyl-CoA + Reduced acceptor (R11130, EC 1.3.99.41). Catalysed by 3-(methylsulfanyl)propanoyl-CoA dehydrogenase: BOH66_13560.
  O-Succinyl-L-homoserine + Hydrogen sulfide => Succinate + L-Homocysteine. O-Succinyl-L-homoserine + Hydrogen sulfide <=> L-Homocysteine + Succinate (R01288, EC 2.5.1.48). Catalysed by cystathionine gamma-synthase: BOH66_03560.
  Thiosulfate => Sulfite. Thiosulfate + Cyanide ion <=> Sulfite + Thiocyanate (R01931, EC 2.8.1.1). Catalysed by thiosulfate/3-mercaptopyruvate sulfurtransferase: BOH66_03630.
  L-Homoserine => O-Succinyl-L-homoserine. Succinyl-CoA + L-Homoserine <=> CoA + O-Succinyl-L-homoserine (R01777, EC 2.3.1.46). Catalysed by homoserine O-acetyltransferase/O-succinyltransferase: BOH66_12565.
  Alkanesulfonate => Sulfite. Alkanesulfonate + Reduced FMN + Oxygen <=> Aldehyde + FMN + Sulfite + H2O (R07210, EC 1.14.14.5). Catalysed by FMN reductase: BOH66_11930.
  Methanesulfonic acid => Sulfite. Methanesulfonic acid + Reduced FMN + Oxygen <=> FMN + Sulfite + H2O + Formaldehyde (R10206, EC 1.14.14.34, 1.14.14.5). Catalysed by FMN reductase: BOH66_11930.

## Other genes on the map
  BOH66_05385: sulfonate ABC transporter substrate-binding protein [K15553]
  BOH66_05375: sulfate ABC transporter permease [K15554]
  BOH66_05380: sulfate ABC transporter ATP-binding protein [K15555; EC 7.6.2.14]

## Modules complete in this genome
  Cysteine biosynthesis, serine => cysteine (M00021)
